# Citrate cycle (TCA cycle) - Cohnella candida
KEGG pathway coh00020
Organism: Cohnella candida (Prokaryotes > Bacteria > Bacilli > Cohnella)
The steps and any description are KEGG's general ones. This genome's genes are matched to them by orthology.
Class: Metabolism > Carbohydrate metabolism

The citrate cycle (TCA cycle, Krebs cycle) is an important aerobic pathway for the final steps of the oxidation of carbohydrates and fatty acids. The cycle starts with acetyl-CoA, the activated form of acetate, derived from glycolysis and pyruvate oxidation for carbohydrates and from beta oxidation of fatty acids. The two-carbon acetyl group in acetyl-CoA is transferred to the four-carbon compound of oxaloacetate to form the six-carbon compound of citrate. In a series of reactions two carbons in citrate are oxidized to CO2 and the reaction pathway supplies NADH for use in the oxidative phosphorylation and other metabolic processes. The pathway also supplies important precursor metabolites including 2-oxoglutarate. At the end of the cycle the remaining four-carbon part is transformed back to oxaloacetate. According to the genome sequence data, many organisms seem to lack genes for the full cycle, but contain genes for specific segments.

## Citrate cycle (TCA cycle, Krebs cycle) (module M00009, complete in this genome)
1) Acetyl-CoA + Oxaloacetate <=> Citrate. Citrate + CoA <=> Acetyl-CoA + H2O + Oxaloacetate (R00351, EC 2.3.3.5). Catalysed by 2-methylcitrate synthase: citZ (EAV92_02045).
2) Citrate <=> Isocitrate. Citrate <=> cis-Aconitate + H2O (R01325, EC 4.2.1.3). Catalysed by aconitate hydratase A / 2-methylisocitrate dehydratase: acnA (EAV92_23890). Then: Isocitrate <=> cis-Aconitate + H2O (R01900, EC 4.2.1.3). Catalysed by aconitate hydratase A / 2-methylisocitrate dehydratase: acnA. Alternatively: Citrate <=> Isocitrate (R01324, EC 4.2.1.3). Catalysed by aconitate hydratase A / 2-methylisocitrate dehydratase: acnA.
3) Isocitrate => 2-Oxoglutarate. Isocitrate + NADP+ <=> Oxalosuccinate + NADPH + H+ (R01899, EC 1.1.1.42). Catalysed by isocitrate dehydrogenase: EAV92_02050. Then: Oxalosuccinate <=> 2-Oxoglutarate + CO2 (R00268, EC 1.1.1.42). Catalysed by isocitrate dehydrogenase: EAV92_02050. Alternatively: Isocitrate + NADP+ <=> 2-Oxoglutarate + CO2 + NADPH + H+ (R00267, EC 1.1.1.42). Catalysed by isocitrate dehydrogenase: EAV92_02050.
4) 2-Oxoglutarate + Enzyme N6-(lipoyl)lysine => [Dihydrolipoyllysine-residue succinyltransferase] S-succinyldihydrolipoyllysine. 2-Oxoglutarate + Thiamin diphosphate <=> 3-Carboxy-1-hydroxypropyl-ThPP + CO2 (R00621, EC 1.2.4.2). Catalysed by 2-oxoglutarate dehydrogenase E1 component: EAV92_00335. Then: 3-Carboxy-1-hydroxypropyl-ThPP + Enzyme N6-(lipoyl)lysine <=> [Dihydrolipoyllysine-residue succinyltransferase] S-succinyldihydrolipoyllysine + Thiamin diphosphate (R03316, EC 1.2.4.2). Catalysed by 2-oxoglutarate dehydrogenase E1 component: EAV92_00335. Alternatively: 2-Oxoglutarate + Enzyme N6-(lipoyl)lysine <=> [Dihydrolipoyllysine-residue succinyltransferase] S-succinyldihydrolipoyllysine + CO2 (R01700, EC 1.2.4.2). Catalysed by 2-oxoglutarate dehydrogenase E1 component: EAV92_00335.
5) [Dihydrolipoyllysine-residue succinyltransferase] S-succinyldihydrolipoyllysine <=> Succinyl-CoA + Enzyme N6-(dihydrolipoyl)lysine. Succinyl-CoA + Enzyme N6-(dihydrolipoyl)lysine <=> CoA + [Dihydrolipoyllysine-residue succinyltransferase] S-succinyldihydrolipoyllysine (R02570, EC 2.3.1.61). Catalysed by 2-oxoglutarate dehydrogenase E2 component (dihydrolipoamide succinyltransferase): odhB (EAV92_00330).
6) Enzyme N6-(dihydrolipoyl)lysine <=> Enzyme N6-(lipoyl)lysine. Enzyme N6-(dihydrolipoyl)lysine + NAD+ <=> Enzyme N6-(lipoyl)lysine + NADH + H+ (R07618, EC 1.8.1.4). Catalysed by dihydrolipoyl dehydrogenase: lpdA (EAV92_08305), lpdA (EAV92_09660).
Alternative to steps 4-5: 2-Oxoglutarate <=> Succinyl-CoA. 2 Reduced ferredoxin + Succinyl-CoA + CO2 + 2 H+ <=> 2 Oxidized ferredoxin + 2-Oxoglutarate + CoA (R01197, EC 1.2.7.11, 1.2.7.3). Catalysed by 2-oxoglutarate/2-oxoacid ferredoxin oxidoreductase subunit alpha: EAV92_05415; 2-oxoglutarate/2-oxoacid ferredoxin oxidoreductase subunit beta: EAV92_05420.
7) Succinyl-CoA <=> Succinate. ATP + Succinate + CoA <=> ADP + Orthophosphate + Succinyl-CoA (R00405, EC 6.2.1.5). Catalysed by succinyl-CoA synthetase alpha subunit: sucD (EAV92_04935); succinyl-CoA synthetase beta subunit: EAV92_04930.
8) Succinate <=> Fumarate. Quinone + Succinate <=> Hydroquinone + Fumarate (R02164, EC 1.3.5.1). Catalysed by succinate dehydrogenase flavoprotein subunit: sdhA (EAV92_01650); succinate dehydrogenase iron-sulfur subunit: sdhB (EAV92_01655); succinate dehydrogenase cytochrome b subunit: EAV92_01645.
9) Fumarate <=> (S)-Malate. (S)-Malate <=> Fumarate + H2O (R01082, EC 4.2.1.2). Catalysed by fumarate hydratase, class I: EAV92_02095; fumarate hydratase, class II: fumC (EAV92_07945).
10) (S)-Malate => Oxaloacetate. (S)-Malate + NAD+ <=> Oxaloacetate + NADH + H+ (R00342, EC 1.1.1.37). Catalysed by malate dehydrogenase: mdh (EAV92_02055). Alternatively: (S)-Malate + Quinone <=> Oxaloacetate + Hydroquinone (R00361, EC 1.1.5.4). Catalysed by malate dehydrogenase (quinone): EAV92_18565.

## Pyruvate oxidation, pyruvate => acetyl-CoA (module M00307, complete in this genome)
1) Pyruvate + Thiamin diphosphate => 2-(alpha-Hydroxyethyl)thiamine diphosphate. Pyruvate + Thiamin diphosphate <=> 2-(alpha-Hydroxyethyl)thiamine diphosphate + CO2 (R00014, EC 1.2.4.1). Catalysed by pyruvate dehydrogenase E1 component subunit alpha: pdhA (EAV92_08320); pyruvate dehydrogenase E1 component subunit beta: EAV92_08315.
2) 2-(alpha-Hydroxyethyl)thiamine diphosphate + Enzyme N6-(lipoyl)lysine <=> [Dihydrolipoyllysine-residue acetyltransferase] S-acetyldihydrolipoyllysine + Thiamin diphosphate (R03270, EC 1.2.4.1). Catalysed by pyruvate dehydrogenase E1 component subunit alpha: pdhA; pyruvate dehydrogenase E1 component subunit beta: EAV92_08315.
3) [Dihydrolipoyllysine-residue acetyltransferase] S-acetyldihydrolipoyllysine <=> Acetyl-CoA + Enzyme N6-(dihydrolipoyl)lysine. Acetyl-CoA + Enzyme N6-(dihydrolipoyl)lysine <=> CoA + [Dihydrolipoyllysine-residue acetyltransferase] S-acetyldihydrolipoyllysine (R02569, EC 2.3.1.12). Catalysed by pyruvate dehydrogenase E2 component (dihydrolipoyllysine-residue acetyltransferase): EAV92_08310.
Alternative to steps 1-3: Pyruvate => Acetyl-CoA. Pyruvate + CoA + NAD+ <=> Acetyl-CoA + CO2 + NADH + H+ (R00209, EC 1.2.1.104). Catalysed by pyruvate dehydrogenase E1 component subunit alpha: pdhA; pyruvate dehydrogenase E1 component subunit beta: EAV92_08315; dihydrolipoyl dehydrogenase: lpdA; pyruvate dehydrogenase E2 component (dihydrolipoyllysine-residue acetyltransferase): EAV92_08310. Alternatively: 2 Reduced ferredoxin + Acetyl-CoA + CO2 + 2 H+ <=> 2 Oxidized ferredoxin + Pyruvate + CoA (R01196, EC 1.2.7.1, 1.2.7.11). Catalysed by pyruvate ferredoxin oxidoreductase alpha subunit: EAV92_08205; pyruvate ferredoxin oxidoreductase gamma subunit: EAV92_08210; 2-oxoglutarate/2-oxoacid ferredoxin oxidoreductase subunit alpha: EAV92_05415; 2-oxoglutarate/2-oxoacid ferredoxin oxidoreductase subunit beta: EAV92_05420.
4) Enzyme N6-(dihydrolipoyl)lysine <=> Enzyme N6-(lipoyl)lysine. Reaction R07618 (lpdA), as in step 6 of module M00009.

## Modules complete in this genome
Citrate cycle, first carbon oxidation, oxaloacetate => 2-oxoglutarate (M00010)
Citrate cycle, second carbon oxidation, 2-oxoglutarate => oxaloacetate (M00011)
Citrate cycle (TCA cycle, Krebs cycle) (M00009)
Pyruvate oxidation, pyruvate => acetyl-CoA (M00307)
